One subsystem of Afu_draft (panAsp-GEM), a genome-scale metabolic model of Aspergillus fumigatus: 4 reactions and 1 gene.
The model file names no subsystems; reactions are grouped by the subsystem or pathway that their identifiers have in BiGG, VMH, KEGG or MetaCyc, so a group may be only a fragment of its pathway.

1. Sinapate:CoA ligase (AMP-forming), EC 6.2.1.12
   ATP + CoA + sinapate ⇌ diphosphate + AMP + sinapoyl-CoA  (cytoplasm)
   Genes: cluster_5118

2. Sinapate:CoA ligase (AMP-forming), EC 6.2.1.12
   CoA + ATP + sinapate ⇌ AMP + diphosphate + sinapoyl-CoA  (peroxisome)
   Genes: cluster_5118

3. 4-coumarate:CoA ligase (AMP-forming), EC 6.2.1.12
   ATP + CoA + 5-hydroxyferulate ⇌ diphosphate + AMP + 5-hydroxy-feruloyl-CoA  (cytoplasm)
   Genes: cluster_5118

4. 4-coumarate:CoA ligase (AMP-forming), EC 6.2.1.12
   CoA + ATP + 5-hydroxyferulate ⇌ AMP + diphosphate + 5-hydroxy-feruloyl-CoA  (peroxisome)
   Genes: cluster_5118

Subsystem: Phenylpropanoid biosynthesis